Glutathione metabolism in Lacibacter cauensis

Class: Sulfur metabolism. Proteins placed by automatic annotation (unreviewed entries).

Member: glutathione gamma-glutamate hydrolase (EC 3.4.19.13); gamma-glutamyltransferase (EC 2.3.2.2). Genes: IQ13_0865 (A0A562SWS4)
  an S-substituted glutathione + H2O = an S-substituted L-cysteinylglycine + L-glutamate [RHEA:59468]
  glutathione + H2O = L-cysteinylglycine + L-glutamate [RHEA:28807]
  an N-terminal (5-L-glutamyl)-[peptide] + an alpha-amino acid = 5-L-glutamyl amino acid + an N-terminal L-alpha-aminoacyl-[peptide] [RHEA:23904]
